Organism: Beta vulgaris subsp. vulgaris
Source: MapMan bin assignment (MapMan store resource 534)

Genes assigned to this bin (2):
- bv2_036220_sfxm
- bv1_006350_hdmy

MapMan bin: RNA biosynthesis > RNA polymerase II-dependent transcription > transcription initiation > TFIIf basal transcription factor heterodimer > subunit beta
Identifier: 15.3.3.4.2
Parent bin: RNA biosynthesis > RNA polymerase II-dependent transcription > transcription initiation > TFIIf basal transcription factor heterodimer
